Pathway: Cationic antimicrobial peptide (CAMP) resistance - Advenella alkanexedens
KEGG pathway aaln01503
Organism: Advenella alkanexedens (Prokaryotes > Bacteria > Betaproteobacteria > Advenella)
The steps and any description are KEGG's general ones. This genome's genes are matched to them by orthology.
Class: Human Diseases > Drug resistance: antimicrobial

[Interactions and regulation (reference wiring, genes placed by orthology)]
* Q3V95_08395 [acrA] binds Q3V95_08400 [acrB].
* lpxA activates KDO2-lipid A.

[Genes]
* Q3V95_12375: N-acetylmuramoyl-L-alanine amidase [K01448; EC 3.5.1.28]
* Q3V95_11330: DegQ family serine endoprotease [K04771; EC 3.4.21.107]
* Q3V95_00635: thiol:disulfide interchange protein DsbA/DsbL [K03673; EC 1.8.4.15]
* Q3V95_08395: efflux RND transporter periplasmic adaptor subunit [K03585]
* Q3V95_08400: efflux RND transporter permease subunit [K18138]
* lpxA (Q3V95_08655): acyl-ACP--UDP-N-acetylglucosamine O-acyltransferase [K00677; EC 2.3.1.129]
